Lipoate biosynthesis in Ktedonobacterales bacterium

Genome GCA_030167145.1 (Chloroflexota); 2 of 3 orthologous groups present.

- LipA, Lipoate synthase (COG0320; EC 2.8.1.8): OJF49_001838 (WIG59091.1, 302 aa)
- LplA, Lipoate-protein ligase A (COG0095; EC 6.3.1.20): OJF49_003070 (WIG60322.1, 274 aa), OJF49_004081 (WIG61333.1, 278 aa)
Not found in this genome: LipB (COG0321)
